MapMan bin: Carbohydrate metabolism > sucrose metabolism > triose-phosphate translocation
Species: Petunia axillaris
Database: MapMan bin assignment (PLAZA 5.0)
Identifier: 3.1.1
Parent bin: Carbohydrate metabolism > sucrose metabolism
Child terms with annotated genes: Carbohydrate metabolism > sucrose metabolism > triose-phosphate translocation > triose phosphate:phosphate translocator (2)

Carbohydrate metabolism > sucrose metabolism > triose-phosphate translocation > triose phosphate:phosphate translocator (2):
Peaxi162Scf00490g00028 Peaxi162Scf00026g01920
